Organism: Bacillus mesophilum. Proteins placed by automatic annotation (unreviewed entries).

Sub-pathway: sirohydrochlorin from precorrin-2
Step 1 of 1: precorrin-2 dehydrogenase (EC 1.3.1.76). Genes: F7732_14940 (A0A7V7RKS2)
  precorrin-2 + NAD(+) = sirohydrochlorin + NADH + 2 H(+) [RHEA:15613]

Pathway: siroheme biosynthesis (porphyrin-containing compound metabolism) in Bacillus mesophilum.
